Organism: Saccharothrix ecbatanensis. Proteins placed by automatic annotation (unreviewed entries).

Sub-pathway: (R)-pantoate from 3-methyl-2-oxobutanoate
Step 1 of 2: 3-methyl-2-oxobutanoate hydroxymethyltransferase (EC 2.1.2.11). Genes: panB (F4560_007623, A0A7W9HSV1)
  (6R)-5,10-methylene-5,6,7,8-tetrahydrofolate + 3-methyl-2-oxobutanoate + H2O = 2-dehydropantoate + (6S)-5,6,7,8-tetrahydrofolate [RHEA:11824]

Sub-pathway: beta-alanine from L-aspartate
Step 1 of 1: aspartate 1-decarboxylase (EC 4.1.1.11). Genes: panD (F4560_006954, A0A7W9HS53)
  L-aspartate + H(+) = beta-alanine + CO2 [RHEA:19497]

Sub-pathway: (R)-pantothenate from (R)-pantoate and beta-alanine
Step 1 of 1: pantoate--beta-alanine ligase (AMP-forming) (EC 6.3.2.1). Genes: panC (F4560_006953, A0A7W9HS14)
  (R)-pantoate + beta-alanine + ATP = (R)-pantothenate + AMP + diphosphate + H(+) [RHEA:10912]

Pathway: (R)-pantothenate biosynthesis (cofactor biosynthesis) in Saccharothrix ecbatanensis.
